Phytohormone action > auxin > perception and signal transduction > transcriptional co-repressor (TPL/TPR)
Brassica oleracea, MapMan bin assignment (PLAZA 5.0)

Identifier: 11.2.2.3
Parent bin: Phytohormone action > auxin > perception and signal transduction

Genes assigned to this bin (9):
- BolC5t33701H
- BolC1t04809H
- BolC2t11909H
- BolC1t04718H
- BolC3t17073H
- BolC6t38082H
- BolC7t44654H
- BolC5t30123H
- BolC8t52026H
